ecModel_batch_curated (Yeast-Species-GEMs, ec_Lachancea_fermentati_GEM): Phosphatidylinositol signaling system (part 2 of 2)
Organism: Lachancea fermentati
228 reactions and 20 genes.

- H2O + 1-phosphatidyl-1D-myo-inositol 3,5-bisphosphate (1-18:0, 2-18:1) => phosphate + 1-phosphatidyl-1D-myo-inositol 3-phosphate (1-18:0, 2-18:1) in the cytoplasm. PI 3,5-P2 phosphatase (1-18:0, 2-18:1), cytoplasm (EC 3.1.3.-, 3.1.3.36), encoded by A0A1G4MHU3_LACFM or A0A1G4MFB9_LACFM.
- H2O + 1-phosphatidyl-1D-myo-inositol 3-phosphate (1-18:0, 2-18:1) => phosphate + 1-phosphatidyl-1D-myo-inositol (1-18:0, 2-18:1) in the cytoplasm. PI 3-P phosphatase (1-18:0, 2-18:1), cytoplasm (EC 3.1.3.-, 3.1.3.36, 3.1.3.64), encoded by A0A1G4MHU3_LACFM or A0A1G4MIP0_LACFM or A0A1G4MFB9_LACFM.
- H2O + 1-phosphatidyl-1D-myo-inositol 3,5-bisphosphate (1-18:1, 2-18:1) => phosphate + 1-phosphatidyl-1D-myo-inositol 3-phosphate (1-18:1, 2-18:1) in the cytoplasm. PI 3,5-P2 phosphatase (1-18:1, 2-18:1), cytoplasm (EC 3.1.3.-, 3.1.3.36), encoded by A0A1G4MHU3_LACFM or A0A1G4MFB9_LACFM.
- H2O + 1-phosphatidyl-1D-myo-inositol 3-phosphate (1-18:1, 2-18:1) => phosphate + 1-phosphatidyl-1D-myo-inositol (1-18:1, 2-18:1) in the cytoplasm. PI 3-P phosphatase (1-18:1, 2-18:1), cytoplasm (EC 3.1.3.-, 3.1.3.36, 3.1.3.64), encoded by A0A1G4MHU3_LACFM or A0A1G4MIP0_LACFM or A0A1G4MFB9_LACFM.
- H2O + 1-phosphatidyl-1D-myo-inositol 4,5-bisphosphate (1-16:0, 2-16:1) => phosphate + 1-phosphatidyl-1D-myo-inositol 4-phosphate (1-16:0, 2-16:1) in the cytoplasm. PI 4,5-P2 phosphatase (1-16:0, 2-16:1), cytoplasm (EC 3.1.3.-, 3.1.3.36), encoded by A0A1G4MHU3_LACFM or A0A1G4MFB9_LACFM.
- H2O + 1-phosphatidyl-1D-myo-inositol 4-phosphate (1-16:0, 2-16:1) => phosphate + 1-phosphatidyl-1D-myo-inositol (1-16:0, 2-16:1) in the cytoplasm. PI 4-P phosphatase (1-16:0, 2-16:1), cytoplasm (EC 3.1.3.-, 3.1.3.36), encoded by A0A1G4MHU3_LACFM or A0A1G4MFB9_LACFM.
- H2O + 1-phosphatidyl-1D-myo-inositol 4,5-bisphosphate (1-16:1, 2-16:1) => phosphate + 1-phosphatidyl-1D-myo-inositol 4-phosphate (1-16:1, 2-16:1) in the cytoplasm. PI 4,5-P2 phosphatase (1-16:1, 2-16:1), cytoplasm (EC 3.1.3.-, 3.1.3.36), encoded by A0A1G4MHU3_LACFM or A0A1G4MFB9_LACFM.
- H2O + 1-phosphatidyl-1D-myo-inositol 4-phosphate (1-16:1, 2-16:1) => phosphate + 1-phosphatidyl-1D-myo-inositol (1-16:1, 2-16:1) in the cytoplasm. PI 4-P phosphatase (1-16:1, 2-16:1), cytoplasm (EC 3.1.3.-, 3.1.3.36), encoded by A0A1G4MHU3_LACFM or A0A1G4MFB9_LACFM.
- H2O + 1-phosphatidyl-1D-myo-inositol 4,5-bisphosphate (1-18:0, 2-16:1) => phosphate + 1-phosphatidyl-1D-myo-inositol 4-phosphate (1-18:0, 2-16:1) in the cytoplasm. PI 4,5-P2 phosphatase (1-18:0, 2-16:1), cytoplasm (EC 3.1.3.-, 3.1.3.36), encoded by A0A1G4MHU3_LACFM or A0A1G4MFB9_LACFM.
- H2O + 1-phosphatidyl-1D-myo-inositol 4-phosphate (1-18:0, 2-16:1) => phosphate + 1-phosphatidyl-1D-myo-inositol (1-18:0, 2-16:1) in the cytoplasm. PI 4-P phosphatase (1-18:0, 2-16:1), cytoplasm (EC 3.1.3.-, 3.1.3.36), encoded by A0A1G4MHU3_LACFM or A0A1G4MFB9_LACFM.
- H2O + 1-phosphatidyl-1D-myo-inositol 4,5-bisphosphate (1-18:1, 2-16:1) => phosphate + 1-phosphatidyl-1D-myo-inositol 4-phosphate (1-18:1, 2-16:1) in the cytoplasm. PI 4,5-P2 phosphatase (1-18:1, 2-16:1), cytoplasm (EC 3.1.3.-, 3.1.3.36), encoded by A0A1G4MHU3_LACFM or A0A1G4MFB9_LACFM.
- H2O + 1-phosphatidyl-1D-myo-inositol 4-phosphate (1-18:1, 2-16:1) => phosphate + 1-phosphatidyl-1D-myo-inositol (1-18:1, 2-16:1) in the cytoplasm. PI 4-P phosphatase (1-18:1, 2-16:1), cytoplasm (EC 3.1.3.-, 3.1.3.36), encoded by A0A1G4MHU3_LACFM or A0A1G4MFB9_LACFM.
- H2O + 1-phosphatidyl-1D-myo-inositol 4,5-bisphosphate (1-16:0, 2-18:1) => phosphate + 1-phosphatidyl-1D-myo-inositol 4-phosphate (1-16:0, 2-18:1) in the cytoplasm. PI 4,5-P2 phosphatase (1-16:0, 2-18:1), cytoplasm (EC 3.1.3.-, 3.1.3.36), encoded by A0A1G4MHU3_LACFM or A0A1G4MFB9_LACFM.
- H2O + 1-phosphatidyl-1D-myo-inositol 4-phosphate (1-16:0, 2-18:1) => phosphate + 1-phosphatidyl-1D-myo-inositol (1-16:0, 2-18:1) in the cytoplasm. PI 4-P phosphatase (1-16:0, 2-18:1), cytoplasm (EC 3.1.3.-, 3.1.3.36), encoded by A0A1G4MHU3_LACFM or A0A1G4MFB9_LACFM.
- H2O + 1-phosphatidyl-1D-myo-inositol 4,5-bisphosphate (1-16:1, 2-18:1) => phosphate + 1-phosphatidyl-1D-myo-inositol 4-phosphate (1-16:1, 2-18:1) in the cytoplasm. PI 4,5-P2 phosphatase (1-16:1, 2-18:1), cytoplasm (EC 3.1.3.-, 3.1.3.36), encoded by A0A1G4MHU3_LACFM or A0A1G4MFB9_LACFM.
- H2O + 1-phosphatidyl-1D-myo-inositol 4-phosphate (1-16:1, 2-18:1) => phosphate + 1-phosphatidyl-1D-myo-inositol (1-16:1, 2-18:1) in the cytoplasm. PI 4-P phosphatase (1-16:1, 2-18:1), cytoplasm (EC 3.1.3.-, 3.1.3.36), encoded by A0A1G4MHU3_LACFM or A0A1G4MFB9_LACFM.
- H2O + 1-phosphatidyl-1D-myo-inositol 4,5-bisphosphate (1-18:0, 2-18:1) => phosphate + 1-phosphatidyl-1D-myo-inositol 4-phosphate (1-18:0, 2-18:1) in the cytoplasm. PI 4,5-P2 phosphatase (1-18:0, 2-18:1), cytoplasm (EC 3.1.3.-, 3.1.3.36), encoded by A0A1G4MHU3_LACFM or A0A1G4MFB9_LACFM.
- H2O + 1-phosphatidyl-1D-myo-inositol 4-phosphate (1-18:0, 2-18:1) => phosphate + 1-phosphatidyl-1D-myo-inositol (1-18:0, 2-18:1) in the cytoplasm. PI 4-P phosphatase (1-18:0, 2-18:1), cytoplasm (EC 3.1.3.-, 3.1.3.36), encoded by A0A1G4MHU3_LACFM or A0A1G4MFB9_LACFM.
- H2O + 1-phosphatidyl-1D-myo-inositol 4,5-bisphosphate (1-18:1, 2-18:1) => phosphate + 1-phosphatidyl-1D-myo-inositol 4-phosphate (1-18:1, 2-18:1) in the cytoplasm. PI 4,5-P2 phosphatase (1-18:1, 2-18:1), cytoplasm (EC 3.1.3.-, 3.1.3.36), encoded by A0A1G4MHU3_LACFM or A0A1G4MFB9_LACFM.
- H2O + 1-phosphatidyl-1D-myo-inositol 4-phosphate (1-18:1, 2-18:1) => phosphate + 1-phosphatidyl-1D-myo-inositol (1-18:1, 2-18:1) in the cytoplasm. PI 4-P phosphatase (1-18:1, 2-18:1), cytoplasm (EC 3.1.3.-, 3.1.3.36), encoded by A0A1G4MHU3_LACFM or A0A1G4MFB9_LACFM.
- H2O + 1-phosphatidyl-1D-myo-inositol 4,5-bisphosphate (1-16:0, 2-16:1) => phosphate + 1-phosphatidyl-1D-myo-inositol 4-phosphate (1-16:0, 2-16:1) in the endoplasmic reticulum membrane. PI 4,5-P2 phosphatase (1-16:0, 2-16:1), ER membrane (EC 3.1.3.36), encoded by A0A1G4MCG7_LACFM.
- H2O + 1-phosphatidyl-1D-myo-inositol 4-phosphate (1-16:0, 2-16:1) => phosphate + 1-phosphatidyl-1D-myo-inositol (1-16:0, 2-16:1) in the endoplasmic reticulum membrane. PI 4-P phosphatase (1-16:0, 2-16:1), ER membrane (EC 3.1.3.-), encoded by A0A1G4M785_LACFM.
- H2O + 1-phosphatidyl-1D-myo-inositol 4,5-bisphosphate (1-16:1, 2-16:1) => phosphate + 1-phosphatidyl-1D-myo-inositol 4-phosphate (1-16:1, 2-16:1) in the endoplasmic reticulum membrane. PI 4,5-P2 phosphatase (1-16:1, 2-16:1), ER membrane (EC 3.1.3.36), encoded by A0A1G4MCG7_LACFM.
- H2O + 1-phosphatidyl-1D-myo-inositol 4-phosphate (1-16:1, 2-16:1) => phosphate + 1-phosphatidyl-1D-myo-inositol (1-16:1, 2-16:1) in the endoplasmic reticulum membrane. PI 4-P phosphatase (1-16:1, 2-16:1), ER membrane (EC 3.1.3.-), encoded by A0A1G4M785_LACFM.
- H2O + 1-phosphatidyl-1D-myo-inositol 4,5-bisphosphate (1-18:0, 2-16:1) => phosphate + 1-phosphatidyl-1D-myo-inositol 4-phosphate (1-18:0, 2-16:1) in the endoplasmic reticulum membrane. PI 4,5-P2 phosphatase (1-18:0, 2-16:1), ER membrane (EC 3.1.3.36), encoded by A0A1G4MCG7_LACFM.
- H2O + 1-phosphatidyl-1D-myo-inositol 4-phosphate (1-18:0, 2-16:1) => phosphate + 1-phosphatidyl-1D-myo-inositol (1-18:0, 2-16:1) in the endoplasmic reticulum membrane. PI 4-P phosphatase (1-18:0, 2-16:1), ER membrane (EC 3.1.3.-), encoded by A0A1G4M785_LACFM.
- H2O + 1-phosphatidyl-1D-myo-inositol 4,5-bisphosphate (1-18:1, 2-16:1) => phosphate + 1-phosphatidyl-1D-myo-inositol 4-phosphate (1-18:1, 2-16:1) in the endoplasmic reticulum membrane. PI 4,5-P2 phosphatase (1-18:1, 2-16:1), ER membrane (EC 3.1.3.36), encoded by A0A1G4MCG7_LACFM.
- H2O + 1-phosphatidyl-1D-myo-inositol 4-phosphate (1-18:1, 2-16:1) => phosphate + 1-phosphatidyl-1D-myo-inositol (1-18:1, 2-16:1) in the endoplasmic reticulum membrane. PI 4-P phosphatase (1-18:1, 2-16:1), ER membrane (EC 3.1.3.-), encoded by A0A1G4M785_LACFM.
- H2O + 1-phosphatidyl-1D-myo-inositol 4,5-bisphosphate (1-16:0, 2-18:1) => phosphate + 1-phosphatidyl-1D-myo-inositol 4-phosphate (1-16:0, 2-18:1) in the endoplasmic reticulum membrane. PI 4,5-P2 phosphatase (1-16:0, 2-18:1), ER membrane (EC 3.1.3.36), encoded by A0A1G4MCG7_LACFM.
- H2O + 1-phosphatidyl-1D-myo-inositol 4-phosphate (1-16:0, 2-18:1) => phosphate + 1-phosphatidyl-1D-myo-inositol (1-16:0, 2-18:1) in the endoplasmic reticulum membrane. PI 4-P phosphatase (1-16:0, 2-18:1), ER membrane (EC 3.1.3.-), encoded by A0A1G4M785_LACFM.
- H2O + 1-phosphatidyl-1D-myo-inositol 4,5-bisphosphate (1-16:1, 2-18:1) => phosphate + 1-phosphatidyl-1D-myo-inositol 4-phosphate (1-16:1, 2-18:1) in the endoplasmic reticulum membrane. PI 4,5-P2 phosphatase (1-16:1, 2-18:1), ER membrane (EC 3.1.3.36), encoded by A0A1G4MCG7_LACFM.
- H2O + 1-phosphatidyl-1D-myo-inositol 4-phosphate (1-16:1, 2-18:1) => phosphate + 1-phosphatidyl-1D-myo-inositol (1-16:1, 2-18:1) in the endoplasmic reticulum membrane. PI 4-P phosphatase (1-16:1, 2-18:1), ER membrane (EC 3.1.3.-), encoded by A0A1G4M785_LACFM.
- H2O + 1-phosphatidyl-1D-myo-inositol 4,5-bisphosphate (1-18:0, 2-18:1) => phosphate + 1-phosphatidyl-1D-myo-inositol 4-phosphate (1-18:0, 2-18:1) in the endoplasmic reticulum membrane. PI 4,5-P2 phosphatase (1-18:0, 2-18:1), ER membrane (EC 3.1.3.36), encoded by A0A1G4MCG7_LACFM.
- H2O + 1-phosphatidyl-1D-myo-inositol 4-phosphate (1-18:0, 2-18:1) => phosphate + 1-phosphatidyl-1D-myo-inositol (1-18:0, 2-18:1) in the endoplasmic reticulum membrane. PI 4-P phosphatase (1-18:0, 2-18:1), ER membrane (EC 3.1.3.-), encoded by A0A1G4M785_LACFM.
- H2O + 1-phosphatidyl-1D-myo-inositol 4,5-bisphosphate (1-18:1, 2-18:1) => phosphate + 1-phosphatidyl-1D-myo-inositol 4-phosphate (1-18:1, 2-18:1) in the endoplasmic reticulum membrane. PI 4,5-P2 phosphatase (1-18:1, 2-18:1), ER membrane (EC 3.1.3.36), encoded by A0A1G4MCG7_LACFM.
- H2O + 1-phosphatidyl-1D-myo-inositol 4-phosphate (1-18:1, 2-18:1) => phosphate + 1-phosphatidyl-1D-myo-inositol (1-18:1, 2-18:1) in the endoplasmic reticulum membrane. PI 4-P phosphatase (1-18:1, 2-18:1), ER membrane (EC 3.1.3.-), encoded by A0A1G4M785_LACFM.
- 4-diphospho-1D-myo-inositol pentakisphosphate + ATP + 2 H+ + 7.8468e-07 prot_A0A1G4MCW2 => 4,5-bis(diphospho)-1D-myo-inositol tetrakisphosphate + ADP + H2O in the cytoplasm. 4PP-IP5 pyrophosphorylation to 4,5-PP2-IP4 (No1), encoded by A0A1G4MCW2_LACFM.
- ATP + H+ + myo-inositol hexakisphosphate + 7.8468e-07 prot_A0A1G4MCW2 => 5-diphospho-1D-myo-inositol pentakisphosphate + ADP in the cytoplasm. 5-diphosphoinositol-1,2,3,4,6-pentakisphosphate synthase (No1), encoded by A0A1G4MCW2_LACFM.
- 6-diphospho-1D-myo-inositol pentakisphosphate + ATP + 2 H+ + 7.8468e-07 prot_A0A1G4MCW2 => 5,6-bis(diphospho)-1D-myo-inositol tetrakisphosphate + ADP + H2O in the cytoplasm. 6PP-IP5 pyrophosphorylation to 5,6-PP2-IP4 (No1), encoded by A0A1G4MCW2_LACFM.
- ATP + 5 H+ + myo-inositol 1,3,4,5,6-pentakisphosphate + 2 phosphate + 7.8468e-07 prot_A0A1G4MCW2 => 5,6-bis(diphospho)-1D-myo-inositol tetrakisphosphate + ADP + 2 H2O in the cytoplasm. diphosphoinositol-1,3,4,6-tetrakisphosphate synthase (No1), encoded by A0A1G4MCW2_LACFM.
- ATP [nucleus] + H+ [nucleus] + myo-inositol 1,3,4,5,6-pentakisphosphate [nucleus] + 0.00037844 prot_A0A1G4MFR7 [cytoplasm] => ADP [nucleus] + myo-inositol hexakisphosphate [nucleus]. inositol-1,3,4,5,6-pentakisphosphate 2-kinase (No1), encoded by A0A1G4MFR7_LACFM.
- 1D-myo-inositol 1-phosphate + H2O => pmet_r_0757 in the cytoplasm. myo-inositol 1-phosphatase (arm), encoded by A0A1G4M6M0_LACFM or A0A1G4M6Q3_LACFM.
- pmet_r_0757 + 0.0005787 prot_A0A1G4M6M0 => myo-inositol + phosphate in the cytoplasm. myo-inositol 1-phosphatase (No1), encoded by A0A1G4M6M0_LACFM.
- pmet_r_0757 + 0.0005787 prot_A0A1G4M6Q3 => myo-inositol + phosphate in the cytoplasm. myo-inositol 1-phosphatase (No2), encoded by A0A1G4M6Q3_LACFM.
- 1-phosphatidyl-1D-myo-inositol (1-16:0, 2-16:1) [vacuolar membrane] + ATP [vacuolar membrane] + 0.00035088 prot_A0A1G4MIP2 [cytoplasm] + 0.00035088 prot_A0A1G4MJR0 [cytoplasm] => H+ [vacuolar membrane] + ADP [vacuolar membrane] + 1-phosphatidyl-1D-myo-inositol 3-phosphate (1-16:0, 2-16:1) [vacuolar membrane]. phosphatidylinositol 3-kinase (1-16:0, 2-16:1), vacuolar membrane (No1), encoded by A0A1G4MIP2_LACFM and A0A1G4MJR0_LACFM.
- ATP + 1-phosphatidyl-1D-myo-inositol 3-phosphate (1-16:0, 2-16:1) => H+ + ADP + 1-phosphatidyl-1D-myo-inositol 3,5-bisphosphate (1-16:0, 2-16:1) in the vacuolar membrane. PI 3-P 5-kinase (1-16:0, 2-16:1), vacuolar membrane (EC 2.7.1.150), encoded by A0A1G4MFB1_LACFM.
- ATP [vacuolar membrane] + 1-phosphatidyl-1D-myo-inositol (1-16:1, 2-16:1) [vacuolar membrane] + 0.00035088 prot_A0A1G4MIP2 [cytoplasm] + 0.00035088 prot_A0A1G4MJR0 [cytoplasm] => H+ [vacuolar membrane] + ADP [vacuolar membrane] + 1-phosphatidyl-1D-myo-inositol 3-phosphate (1-16:1, 2-16:1) [vacuolar membrane]. phosphatidylinositol 3-kinase (1-16:1, 2-16:1), vacuolar membrane (No1), encoded by A0A1G4MIP2_LACFM and A0A1G4MJR0_LACFM.
- ATP + 1-phosphatidyl-1D-myo-inositol 3-phosphate (1-16:1, 2-16:1) => H+ + ADP + 1-phosphatidyl-1D-myo-inositol 3,5-bisphosphate (1-16:1, 2-16:1) in the vacuolar membrane. PI 3-P 5-kinase (1-16:1, 2-16:1), vacuolar membrane (EC 2.7.1.150), encoded by A0A1G4MFB1_LACFM.
- ATP [vacuolar membrane] + 1-phosphatidyl-1D-myo-inositol (1-18:0, 2-16:1) [vacuolar membrane] + 0.00035088 prot_A0A1G4MIP2 [cytoplasm] + 0.00035088 prot_A0A1G4MJR0 [cytoplasm] => H+ [vacuolar membrane] + ADP [vacuolar membrane] + 1-phosphatidyl-1D-myo-inositol 3-phosphate (1-18:0, 2-16:1) [vacuolar membrane]. phosphatidylinositol 3-kinase (1-18:0, 2-16:1), vacuolar membrane (No1), encoded by A0A1G4MIP2_LACFM and A0A1G4MJR0_LACFM.
- ATP + 1-phosphatidyl-1D-myo-inositol 3-phosphate (1-18:0, 2-16:1) => H+ + ADP + 1-phosphatidyl-1D-myo-inositol 3,5-bisphosphate (1-18:0, 2-16:1) in the vacuolar membrane. PI 3-P 5-kinase (1-18:0, 2-16:1), vacuolar membrane (EC 2.7.1.150), encoded by A0A1G4MFB1_LACFM.
- ATP [vacuolar membrane] + 1-phosphatidyl-1D-myo-inositol (1-18:1, 2-16:1) [vacuolar membrane] + 0.00035088 prot_A0A1G4MIP2 [cytoplasm] + 0.00035088 prot_A0A1G4MJR0 [cytoplasm] => H+ [vacuolar membrane] + ADP [vacuolar membrane] + 1-phosphatidyl-1D-myo-inositol 3-phosphate (1-18:1, 2-16:1) [vacuolar membrane]. phosphatidylinositol 3-kinase (1-18:1, 2-16:1), vacuolar membrane (No1), encoded by A0A1G4MIP2_LACFM and A0A1G4MJR0_LACFM.
- ATP + 1-phosphatidyl-1D-myo-inositol 3-phosphate (1-18:1, 2-16:1) => H+ + ADP + 1-phosphatidyl-1D-myo-inositol 3,5-bisphosphate (1-18:1, 2-16:1) in the vacuolar membrane. PI 3-P 5-kinase (1-18:1, 2-16:1), vacuolar membrane (EC 2.7.1.150), encoded by A0A1G4MFB1_LACFM.
- ATP [vacuolar membrane] + 1-phosphatidyl-1D-myo-inositol (1-16:0, 2-18:1) [vacuolar membrane] + 0.00035088 prot_A0A1G4MIP2 [cytoplasm] + 0.00035088 prot_A0A1G4MJR0 [cytoplasm] => H+ [vacuolar membrane] + ADP [vacuolar membrane] + 1-phosphatidyl-1D-myo-inositol 3-phosphate (1-16:0, 2-18:1) [vacuolar membrane]. phosphatidylinositol 3-kinase (1-16:0, 2-18:1), vacuolar membrane (No1), encoded by A0A1G4MIP2_LACFM and A0A1G4MJR0_LACFM.
- ATP + 1-phosphatidyl-1D-myo-inositol 3-phosphate (1-16:0, 2-18:1) => H+ + ADP + 1-phosphatidyl-1D-myo-inositol 3,5-bisphosphate (1-16:0, 2-18:1) in the vacuolar membrane. PI 3-P 5-kinase (1-16:0, 2-18:1), vacuolar membrane (EC 2.7.1.150), encoded by A0A1G4MFB1_LACFM.
- ATP [vacuolar membrane] + 1-phosphatidyl-1D-myo-inositol (1-16:1, 2-18:1) [vacuolar membrane] + 0.00035088 prot_A0A1G4MIP2 [cytoplasm] + 0.00035088 prot_A0A1G4MJR0 [cytoplasm] => H+ [vacuolar membrane] + ADP [vacuolar membrane] + 1-phosphatidyl-1D-myo-inositol 3-phosphate (1-16:1, 2-18:1) [vacuolar membrane]. phosphatidylinositol 3-kinase (1-16:1, 2-18:1), vacuolar membrane (No1), encoded by A0A1G4MIP2_LACFM and A0A1G4MJR0_LACFM.
- ATP + 1-phosphatidyl-1D-myo-inositol 3-phosphate (1-16:1, 2-18:1) => H+ + ADP + 1-phosphatidyl-1D-myo-inositol 3,5-bisphosphate (1-16:1, 2-18:1) in the vacuolar membrane. PI 3-P 5-kinase (1-16:1, 2-18:1), vacuolar membrane (EC 2.7.1.150), encoded by A0A1G4MFB1_LACFM.
- ATP [vacuolar membrane] + 1-phosphatidyl-1D-myo-inositol (1-18:0, 2-18:1) [vacuolar membrane] + 0.00035088 prot_A0A1G4MIP2 [cytoplasm] + 0.00035088 prot_A0A1G4MJR0 [cytoplasm] => H+ [vacuolar membrane] + ADP [vacuolar membrane] + 1-phosphatidyl-1D-myo-inositol 3-phosphate (1-18:0, 2-18:1) [vacuolar membrane]. phosphatidylinositol 3-kinase (1-18:0, 2-18:1), vacuolar membrane (No1), encoded by A0A1G4MIP2_LACFM and A0A1G4MJR0_LACFM.
- ATP + 1-phosphatidyl-1D-myo-inositol 3-phosphate (1-18:0, 2-18:1) => H+ + ADP + 1-phosphatidyl-1D-myo-inositol 3,5-bisphosphate (1-18:0, 2-18:1) in the vacuolar membrane. PI 3-P 5-kinase (1-18:0, 2-18:1), vacuolar membrane (EC 2.7.1.150), encoded by A0A1G4MFB1_LACFM.
- ATP [vacuolar membrane] + 1-phosphatidyl-1D-myo-inositol (1-18:1, 2-18:1) [vacuolar membrane] + 0.00035088 prot_A0A1G4MIP2 [cytoplasm] + 0.00035088 prot_A0A1G4MJR0 [cytoplasm] => H+ [vacuolar membrane] + ADP [vacuolar membrane] + 1-phosphatidyl-1D-myo-inositol 3-phosphate (1-18:1, 2-18:1) [vacuolar membrane]. phosphatidylinositol 3-kinase (1-18:1, 2-18:1), vacuolar membrane (No1), encoded by A0A1G4MIP2_LACFM and A0A1G4MJR0_LACFM.
- ATP + 1-phosphatidyl-1D-myo-inositol 3-phosphate (1-18:1, 2-18:1) => H+ + ADP + 1-phosphatidyl-1D-myo-inositol 3,5-bisphosphate (1-18:1, 2-18:1) in the vacuolar membrane. PI 3-P 5-kinase (1-18:1, 2-18:1), vacuolar membrane (EC 2.7.1.150), encoded by A0A1G4MFB1_LACFM.
- H2O + 1-phosphatidyl-1D-myo-inositol 4,5-bisphosphate (1-16:0, 2-16:1) + 3.2023e-07 prot_A0A1G4MC81 => H+ + diglyceride (1-16:0, 2-16:1) + 1D-myo-inositol 1,4,5-trisphosphate in the cytoplasm. PI 4,5-P2 phospholipase C (1-16:0, 2-16:1), cytoplasm (No1), encoded by A0A1G4MC81_LACFM.
- H2O + 1-phosphatidyl-1D-myo-inositol 4,5-bisphosphate (1-16:1, 2-16:1) + 3.2023e-07 prot_A0A1G4MC81 => H+ + 1D-myo-inositol 1,4,5-trisphosphate + diglyceride (1-16:1, 2-16:1) in the cytoplasm. PI 4,5-P2 phospholipase C (1-16:1, 2-16:1), cytoplasm (No1), encoded by A0A1G4MC81_LACFM.
- H2O + 1-phosphatidyl-1D-myo-inositol 4,5-bisphosphate (1-18:0, 2-16:1) + 3.2023e-07 prot_A0A1G4MC81 => H+ + 1D-myo-inositol 1,4,5-trisphosphate + diglyceride (1-18:0, 2-16:1) in the cytoplasm. PI 4,5-P2 phospholipase C (1-18:0, 2-16:1), cytoplasm (No1), encoded by A0A1G4MC81_LACFM.
- H2O + 1-phosphatidyl-1D-myo-inositol 4,5-bisphosphate (1-18:1, 2-16:1) + 3.2023e-07 prot_A0A1G4MC81 => H+ + 1D-myo-inositol 1,4,5-trisphosphate + diglyceride (1-18:1, 2-16:1) in the cytoplasm. PI 4,5-P2 phospholipase C (1-18:1, 2-16:1), cytoplasm (No1), encoded by A0A1G4MC81_LACFM.
- H2O + 1-phosphatidyl-1D-myo-inositol 4,5-bisphosphate (1-16:0, 2-18:1) + 3.2023e-07 prot_A0A1G4MC81 => H+ + 1D-myo-inositol 1,4,5-trisphosphate + diglyceride (1-16:0, 2-18:1) in the cytoplasm. PI 4,5-P2 phospholipase C (1-16:0, 2-18:1), cytoplasm (No1), encoded by A0A1G4MC81_LACFM.
- H2O + 1-phosphatidyl-1D-myo-inositol 4,5-bisphosphate (1-16:1, 2-18:1) + 3.2023e-07 prot_A0A1G4MC81 => H+ + 1D-myo-inositol 1,4,5-trisphosphate + diglyceride (1-16:1, 2-18:1) in the cytoplasm. PI 4,5-P2 phospholipase C (1-16:1, 2-18:1), cytoplasm (No1), encoded by A0A1G4MC81_LACFM.
- H2O + 1-phosphatidyl-1D-myo-inositol 4,5-bisphosphate (1-18:0, 2-18:1) + 3.2023e-07 prot_A0A1G4MC81 => H+ + 1D-myo-inositol 1,4,5-trisphosphate + diglyceride (1-18:0, 2-18:1) in the cytoplasm. PI 4,5-P2 phospholipase C (1-18:0, 2-18:1), cytoplasm (No1), encoded by A0A1G4MC81_LACFM.
- H2O + 1-phosphatidyl-1D-myo-inositol 4,5-bisphosphate (1-18:1, 2-18:1) + 3.2023e-07 prot_A0A1G4MC81 => H+ + 1D-myo-inositol 1,4,5-trisphosphate + diglyceride (1-18:1, 2-18:1) in the cytoplasm. PI 4,5-P2 phospholipase C (1-18:1, 2-18:1), cytoplasm (No1), encoded by A0A1G4MC81_LACFM.
- H+ [endoplasmic reticulum membrane] + phosphatidate (1-16:0, 2-16:1) [endoplasmic reticulum membrane] + CTP [endoplasmic reticulum membrane] + 3.1141e-05 prot_A0A1G4MCN9 [cytoplasm] => diphosphate [endoplasmic reticulum membrane] + CDP-diacylglycerol (1-16:0, 2-16:1) [endoplasmic reticulum membrane]. CDP-diacylglycerol synthase (1-16:0, 2-16:1), ER membrane (No1), encoded by A0A1G4MCN9_LACFM.
- CDP-diacylglycerol (1-16:0, 2-16:1) [endoplasmic reticulum membrane] + myo-inositol [endoplasmic reticulum membrane] + 0.00061275 prot_A0A1G4MBA6 [cytoplasm] => H+ [endoplasmic reticulum membrane] + CMP [endoplasmic reticulum membrane] + 1-phosphatidyl-1D-myo-inositol (1-16:0, 2-16:1) [endoplasmic reticulum membrane]. PI synthase (1-16:0, 2-16:1), ER membrane (No1), encoded by A0A1G4MBA6_LACFM.
- diphosphate [endoplasmic reticulum membrane] + CDP-diacylglycerol (1-16:0, 2-16:1) [endoplasmic reticulum membrane] + 3.1141e-05 prot_A0A1G4MCN9 [cytoplasm] => H+ [endoplasmic reticulum membrane] + phosphatidate (1-16:0, 2-16:1) [endoplasmic reticulum membrane] + CTP [endoplasmic reticulum membrane]. CDP-diacylglycerol synthase (1-16:0, 2-16:1), ER membrane (reversible) (No1), encoded by A0A1G4MCN9_LACFM.
- H+ [endoplasmic reticulum membrane] + phosphatidate (1-16:1, 2-16:1) [endoplasmic reticulum membrane] + CTP [endoplasmic reticulum membrane] + 3.1141e-05 prot_A0A1G4MCN9 [cytoplasm] => diphosphate [endoplasmic reticulum membrane] + CDP-diacylglycerol (1-16:1, 2-16:1) [endoplasmic reticulum membrane]. CDP-diacylglycerol synthase (1-16:1, 2-16:1), ER membrane (No1), encoded by A0A1G4MCN9_LACFM.
- CDP-diacylglycerol (1-16:1, 2-16:1) [endoplasmic reticulum membrane] + myo-inositol [endoplasmic reticulum membrane] + 0.00061275 prot_A0A1G4MBA6 [cytoplasm] => H+ [endoplasmic reticulum membrane] + CMP [endoplasmic reticulum membrane] + 1-phosphatidyl-1D-myo-inositol (1-16:1, 2-16:1) [endoplasmic reticulum membrane]. PI synthase (1-16:1, 2-16:1), ER membrane (No1), encoded by A0A1G4MBA6_LACFM.
- diphosphate [endoplasmic reticulum membrane] + CDP-diacylglycerol (1-16:1, 2-16:1) [endoplasmic reticulum membrane] + 3.1141e-05 prot_A0A1G4MCN9 [cytoplasm] => H+ [endoplasmic reticulum membrane] + phosphatidate (1-16:1, 2-16:1) [endoplasmic reticulum membrane] + CTP [endoplasmic reticulum membrane]. CDP-diacylglycerol synthase (1-16:1, 2-16:1), ER membrane (reversible) (No1), encoded by A0A1G4MCN9_LACFM.
- H+ [endoplasmic reticulum membrane] + phosphatidate (1-18:0, 2-16:1) [endoplasmic reticulum membrane] + CTP [endoplasmic reticulum membrane] + 3.1141e-05 prot_A0A1G4MCN9 [cytoplasm] => diphosphate [endoplasmic reticulum membrane] + CDP-diacylglycerol (1-18:0, 2-16:1) [endoplasmic reticulum membrane]. CDP-diacylglycerol synthase (1-18:0, 2-16:1), ER membrane (No1), encoded by A0A1G4MCN9_LACFM.
- CDP-diacylglycerol (1-18:0, 2-16:1) [endoplasmic reticulum membrane] + myo-inositol [endoplasmic reticulum membrane] + 0.00061275 prot_A0A1G4MBA6 [cytoplasm] => H+ [endoplasmic reticulum membrane] + CMP [endoplasmic reticulum membrane] + 1-phosphatidyl-1D-myo-inositol (1-18:0, 2-16:1) [endoplasmic reticulum membrane]. PI synthase (1-18:0, 2-16:1), ER membrane (No1), encoded by A0A1G4MBA6_LACFM.
- diphosphate [endoplasmic reticulum membrane] + CDP-diacylglycerol (1-18:0, 2-16:1) [endoplasmic reticulum membrane] + 3.1141e-05 prot_A0A1G4MCN9 [cytoplasm] => H+ [endoplasmic reticulum membrane] + phosphatidate (1-18:0, 2-16:1) [endoplasmic reticulum membrane] + CTP [endoplasmic reticulum membrane]. CDP-diacylglycerol synthase (1-18:0, 2-16:1), ER membrane (reversible) (No1), encoded by A0A1G4MCN9_LACFM.
- H+ [endoplasmic reticulum membrane] + phosphatidate (1-18:1, 2-16:1) [endoplasmic reticulum membrane] + CTP [endoplasmic reticulum membrane] + 3.1141e-05 prot_A0A1G4MCN9 [cytoplasm] => diphosphate [endoplasmic reticulum membrane] + CDP-diacylglycerol (1-18:1, 2-16:1) [endoplasmic reticulum membrane]. CDP-diacylglycerol synthase (1-18:1, 2-16:1), ER membrane (No1), encoded by A0A1G4MCN9_LACFM.
- CDP-diacylglycerol (1-18:1, 2-16:1) [endoplasmic reticulum membrane] + myo-inositol [endoplasmic reticulum membrane] + 0.00061275 prot_A0A1G4MBA6 [cytoplasm] => H+ [endoplasmic reticulum membrane] + CMP [endoplasmic reticulum membrane] + 1-phosphatidyl-1D-myo-inositol (1-18:1, 2-16:1) [endoplasmic reticulum membrane]. PI synthase (1-18:1, 2-16:1), ER membrane (No1), encoded by A0A1G4MBA6_LACFM.
- diphosphate [endoplasmic reticulum membrane] + CDP-diacylglycerol (1-18:1, 2-16:1) [endoplasmic reticulum membrane] + 3.1141e-05 prot_A0A1G4MCN9 [cytoplasm] => H+ [endoplasmic reticulum membrane] + phosphatidate (1-18:1, 2-16:1) [endoplasmic reticulum membrane] + CTP [endoplasmic reticulum membrane]. CDP-diacylglycerol synthase (1-18:1, 2-16:1), ER membrane (reversible) (No1), encoded by A0A1G4MCN9_LACFM.
- H+ [endoplasmic reticulum membrane] + phosphatidate (1-16:0, 2-18:1) [endoplasmic reticulum membrane] + CTP [endoplasmic reticulum membrane] + 3.1141e-05 prot_A0A1G4MCN9 [cytoplasm] => diphosphate [endoplasmic reticulum membrane] + CDP-diacylglycerol (1-16:0, 2-18:1) [endoplasmic reticulum membrane]. CDP-diacylglycerol synthase (1-16:0, 2-18:1), ER membrane (No1), encoded by A0A1G4MCN9_LACFM.
- CDP-diacylglycerol (1-16:0, 2-18:1) [endoplasmic reticulum membrane] + myo-inositol [endoplasmic reticulum membrane] + 0.00061275 prot_A0A1G4MBA6 [cytoplasm] => H+ [endoplasmic reticulum membrane] + CMP [endoplasmic reticulum membrane] + 1-phosphatidyl-1D-myo-inositol (1-16:0, 2-18:1) [endoplasmic reticulum membrane]. PI synthase (1-16:0, 2-18:1), ER membrane (No1), encoded by A0A1G4MBA6_LACFM.
- diphosphate [endoplasmic reticulum membrane] + CDP-diacylglycerol (1-16:0, 2-18:1) [endoplasmic reticulum membrane] + 3.1141e-05 prot_A0A1G4MCN9 [cytoplasm] => H+ [endoplasmic reticulum membrane] + phosphatidate (1-16:0, 2-18:1) [endoplasmic reticulum membrane] + CTP [endoplasmic reticulum membrane]. CDP-diacylglycerol synthase (1-16:0, 2-18:1), ER membrane (reversible) (No1), encoded by A0A1G4MCN9_LACFM.
- H+ [endoplasmic reticulum membrane] + phosphatidate (1-16:1, 2-18:1) [endoplasmic reticulum membrane] + CTP [endoplasmic reticulum membrane] + 3.1141e-05 prot_A0A1G4MCN9 [cytoplasm] => diphosphate [endoplasmic reticulum membrane] + CDP-diacylglycerol (1-16:1, 2-18:1) [endoplasmic reticulum membrane]. CDP-diacylglycerol synthase (1-16:1, 2-18:1), ER membrane (No1), encoded by A0A1G4MCN9_LACFM.
- CDP-diacylglycerol (1-16:1, 2-18:1) [endoplasmic reticulum membrane] + myo-inositol [endoplasmic reticulum membrane] + 0.00061275 prot_A0A1G4MBA6 [cytoplasm] => H+ [endoplasmic reticulum membrane] + CMP [endoplasmic reticulum membrane] + 1-phosphatidyl-1D-myo-inositol (1-16:1, 2-18:1) [endoplasmic reticulum membrane]. PI synthase (1-16:1, 2-18:1), ER membrane (No1), encoded by A0A1G4MBA6_LACFM.
- diphosphate [endoplasmic reticulum membrane] + CDP-diacylglycerol (1-16:1, 2-18:1) [endoplasmic reticulum membrane] + 3.1141e-05 prot_A0A1G4MCN9 [cytoplasm] => H+ [endoplasmic reticulum membrane] + phosphatidate (1-16:1, 2-18:1) [endoplasmic reticulum membrane] + CTP [endoplasmic reticulum membrane]. CDP-diacylglycerol synthase (1-16:1, 2-18:1), ER membrane (reversible) (No1), encoded by A0A1G4MCN9_LACFM.
- H+ [endoplasmic reticulum membrane] + phosphatidate (1-18:0, 2-18:1) [endoplasmic reticulum membrane] + CTP [endoplasmic reticulum membrane] + 3.1141e-05 prot_A0A1G4MCN9 [cytoplasm] => diphosphate [endoplasmic reticulum membrane] + CDP-diacylglycerol (1-18:0, 2-18:1) [endoplasmic reticulum membrane]. CDP-diacylglycerol synthase (1-18:0, 2-18:1), ER membrane (No1), encoded by A0A1G4MCN9_LACFM.
- CDP-diacylglycerol (1-18:0, 2-18:1) [endoplasmic reticulum membrane] + myo-inositol [endoplasmic reticulum membrane] + 0.00061275 prot_A0A1G4MBA6 [cytoplasm] => H+ [endoplasmic reticulum membrane] + CMP [endoplasmic reticulum membrane] + 1-phosphatidyl-1D-myo-inositol (1-18:0, 2-18:1) [endoplasmic reticulum membrane]. PI synthase (1-18:0, 2-18:1), ER membrane (No1), encoded by A0A1G4MBA6_LACFM.
- diphosphate [endoplasmic reticulum membrane] + CDP-diacylglycerol (1-18:0, 2-18:1) [endoplasmic reticulum membrane] + 3.1141e-05 prot_A0A1G4MCN9 [cytoplasm] => H+ [endoplasmic reticulum membrane] + phosphatidate (1-18:0, 2-18:1) [endoplasmic reticulum membrane] + CTP [endoplasmic reticulum membrane]. CDP-diacylglycerol synthase (1-18:0, 2-18:1), ER membrane (reversible) (No1), encoded by A0A1G4MCN9_LACFM.
- H+ [endoplasmic reticulum membrane] + phosphatidate (1-18:1, 2-18:1) [endoplasmic reticulum membrane] + CTP [endoplasmic reticulum membrane] + 3.1141e-05 prot_A0A1G4MCN9 [cytoplasm] => diphosphate [endoplasmic reticulum membrane] + CDP-diacylglycerol (1-18:1, 2-18:1) [endoplasmic reticulum membrane]. CDP-diacylglycerol synthase (1-18:1, 2-18:1), ER membrane (No1), encoded by A0A1G4MCN9_LACFM.
- CDP-diacylglycerol (1-18:1, 2-18:1) [endoplasmic reticulum membrane] + myo-inositol [endoplasmic reticulum membrane] + 0.00061275 prot_A0A1G4MBA6 [cytoplasm] => H+ [endoplasmic reticulum membrane] + CMP [endoplasmic reticulum membrane] + 1-phosphatidyl-1D-myo-inositol (1-18:1, 2-18:1) [endoplasmic reticulum membrane]. PI synthase (1-18:1, 2-18:1), ER membrane (No1), encoded by A0A1G4MBA6_LACFM.
- diphosphate [endoplasmic reticulum membrane] + CDP-diacylglycerol (1-18:1, 2-18:1) [endoplasmic reticulum membrane] + 3.1141e-05 prot_A0A1G4MCN9 [cytoplasm] => H+ [endoplasmic reticulum membrane] + phosphatidate (1-18:1, 2-18:1) [endoplasmic reticulum membrane] + CTP [endoplasmic reticulum membrane]. CDP-diacylglycerol synthase (1-18:1, 2-18:1), ER membrane (reversible) (No1), encoded by A0A1G4MCN9_LACFM.
- phosphatidate (1-16:0, 2-16:1) [mitochondrial membrane] + CTP [mitochondrial membrane] + H+ [mitochondrial membrane] + 3.1141e-05 prot_A0A1G4MCN9 [cytoplasm] => diphosphate [mitochondrial membrane] + CDP-diacylglycerol (1-16:0, 2-16:1) [mitochondrial membrane]. CDP-diacylglycerol synthase (1-16:0, 2-16:1), mitochondrial membrane (No1), encoded by A0A1G4MCN9_LACFM.
- diphosphate [mitochondrial membrane] + CDP-diacylglycerol (1-16:0, 2-16:1) [mitochondrial membrane] + 3.1141e-05 prot_A0A1G4MCN9 [cytoplasm] => phosphatidate (1-16:0, 2-16:1) [mitochondrial membrane] + CTP [mitochondrial membrane] + H+ [mitochondrial membrane]. CDP-diacylglycerol synthase (1-16:0, 2-16:1), mitochondrial membrane (reversible) (No1), encoded by A0A1G4MCN9_LACFM.
- CTP [mitochondrial membrane] + H+ [mitochondrial membrane] + phosphatidate (1-16:1, 2-16:1) [mitochondrial membrane] + 3.1141e-05 prot_A0A1G4MCN9 [cytoplasm] => diphosphate [mitochondrial membrane] + CDP-diacylglycerol (1-16:1, 2-16:1) [mitochondrial membrane]. CDP-diacylglycerol synthase (1-16:1, 2-16:1), mitochondrial membrane (No1), encoded by A0A1G4MCN9_LACFM.
- diphosphate [mitochondrial membrane] + CDP-diacylglycerol (1-16:1, 2-16:1) [mitochondrial membrane] + 3.1141e-05 prot_A0A1G4MCN9 [cytoplasm] => CTP [mitochondrial membrane] + H+ [mitochondrial membrane] + phosphatidate (1-16:1, 2-16:1) [mitochondrial membrane]. CDP-diacylglycerol synthase (1-16:1, 2-16:1), mitochondrial membrane (reversible) (No1), encoded by A0A1G4MCN9_LACFM.
- CTP [mitochondrial membrane] + H+ [mitochondrial membrane] + phosphatidate (1-18:0, 2-16:1) [mitochondrial membrane] + 3.1141e-05 prot_A0A1G4MCN9 [cytoplasm] => diphosphate [mitochondrial membrane] + CDP-diacylglycerol (1-18:0, 2-16:1) [mitochondrial membrane]. CDP-diacylglycerol synthase (1-18:0, 2-16:1), mitochondrial membrane (No1), encoded by A0A1G4MCN9_LACFM.
- diphosphate [mitochondrial membrane] + CDP-diacylglycerol (1-18:0, 2-16:1) [mitochondrial membrane] + 3.1141e-05 prot_A0A1G4MCN9 [cytoplasm] => CTP [mitochondrial membrane] + H+ [mitochondrial membrane] + phosphatidate (1-18:0, 2-16:1) [mitochondrial membrane]. CDP-diacylglycerol synthase (1-18:0, 2-16:1), mitochondrial membrane (reversible) (No1), encoded by A0A1G4MCN9_LACFM.
- CTP [mitochondrial membrane] + H+ [mitochondrial membrane] + phosphatidate (1-18:1, 2-16:1) [mitochondrial membrane] + 3.1141e-05 prot_A0A1G4MCN9 [cytoplasm] => diphosphate [mitochondrial membrane] + CDP-diacylglycerol (1-18:1, 2-16:1) [mitochondrial membrane]. CDP-diacylglycerol synthase (1-18:1, 2-16:1), mitochondrial membrane (No1), encoded by A0A1G4MCN9_LACFM.
- diphosphate [mitochondrial membrane] + CDP-diacylglycerol (1-18:1, 2-16:1) [mitochondrial membrane] + 3.1141e-05 prot_A0A1G4MCN9 [cytoplasm] => CTP [mitochondrial membrane] + H+ [mitochondrial membrane] + phosphatidate (1-18:1, 2-16:1) [mitochondrial membrane]. CDP-diacylglycerol synthase (1-18:1, 2-16:1), mitochondrial membrane (reversible) (No1), encoded by A0A1G4MCN9_LACFM.
- CTP [mitochondrial membrane] + H+ [mitochondrial membrane] + phosphatidate (1-16:0, 2-18:1) [mitochondrial membrane] + 3.1141e-05 prot_A0A1G4MCN9 [cytoplasm] => diphosphate [mitochondrial membrane] + CDP-diacylglycerol (1-16:0, 2-18:1) [mitochondrial membrane]. CDP-diacylglycerol synthase (1-16:0, 2-18:1), mitochondrial membrane (No1), encoded by A0A1G4MCN9_LACFM.
- diphosphate [mitochondrial membrane] + CDP-diacylglycerol (1-16:0, 2-18:1) [mitochondrial membrane] + 3.1141e-05 prot_A0A1G4MCN9 [cytoplasm] => CTP [mitochondrial membrane] + H+ [mitochondrial membrane] + phosphatidate (1-16:0, 2-18:1) [mitochondrial membrane]. CDP-diacylglycerol synthase (1-16:0, 2-18:1), mitochondrial membrane (reversible) (No1), encoded by A0A1G4MCN9_LACFM.
- CTP [mitochondrial membrane] + H+ [mitochondrial membrane] + phosphatidate (1-16:1, 2-18:1) [mitochondrial membrane] + 3.1141e-05 prot_A0A1G4MCN9 [cytoplasm] => diphosphate [mitochondrial membrane] + CDP-diacylglycerol (1-16:1, 2-18:1) [mitochondrial membrane]. CDP-diacylglycerol synthase (1-16:1, 2-18:1), mitochondrial membrane (No1), encoded by A0A1G4MCN9_LACFM.
- diphosphate [mitochondrial membrane] + CDP-diacylglycerol (1-16:1, 2-18:1) [mitochondrial membrane] + 3.1141e-05 prot_A0A1G4MCN9 [cytoplasm] => CTP [mitochondrial membrane] + H+ [mitochondrial membrane] + phosphatidate (1-16:1, 2-18:1) [mitochondrial membrane]. CDP-diacylglycerol synthase (1-16:1, 2-18:1), mitochondrial membrane (reversible) (No1), encoded by A0A1G4MCN9_LACFM.